A KEGG organism pathway
Organism: Malus domestica (apple) (Eukaryotes > Plants > Eudicots > Rose family)
Derived from the reference map by orthology, which does not show that the pathway is active here.

## Reaction sequence 1
1) Phytyl diphosphate + Homogentisate => 2-Methyl-6-phytylquinol. Phytyl diphosphate + Homogentisate <=> 2-Methyl-6-phytylquinol + Diphosphate + CO2 (R07500, EC 2.5.1.115). Catalysed by homogentisate phytyltransferase / homogentisate geranylgeranyltransferase: 103453838, 103453843, 103440854.
2) 2-Methyl-6-phytylquinol => 2,3-Dimethyl-5-phytylquinol. 2-Methyl-6-phytylquinol + S-Adenosyl-L-methionine <=> 2,3-Dimethyl-5-phytylquinol + S-Adenosyl-L-homocysteine (R07501, EC 2.1.1.295). Catalysed by MPBQ/MSBQ methyltransferase: 103424079, 103419087, 103413350, 103425704.
3) 2,3-Dimethyl-5-phytylquinol <=> gamma-Tocopherol (R07502, EC 5.5.1.24). Catalysed by tocopherol cyclase: 103456033, 103428784.
4) gamma-Tocopherol => alpha-Tocopherol. S-Adenosyl-L-methionine + gamma-Tocopherol <=> S-Adenosyl-L-homocysteine + alpha-Tocopherol (R07236, EC 2.1.1.95). Catalysed by tocopherol O-methyltransferase: 103449390, 103414721.
5) From the product of step 1: 2-Methyl-6-phytylquinol <=> delta-Tocopherol (R07503, EC 5.5.1.24). Catalysed by tocopherol cyclase: 103456033, 103428784.
6) delta-Tocopherol => beta-Tocopherol. delta-Tocopherol + S-Adenosyl-L-methionine <=> beta-Tocopherol + S-Adenosyl-L-homocysteine (R07504, EC 2.1.1.95). Catalysed by tocopherol O-methyltransferase: 103449390, 103414721.
7) From the substrate of step 1: Geranylgeranyl diphosphate + Homogentisate => 6-Geranylgeranyl-2-methylbenzene-1,4-diol. Geranylgeranyl diphosphate + Homogentisate <=> Diphosphate + 6-Geranylgeranyl-2-methylbenzene-1,4-diol + CO2 (R10708, EC 2.5.1.116). Catalysed by homogentisate phytyltransferase / homogentisate geranylgeranyltransferase: 103453838, 103453843, 103440854.
8) 6-Geranylgeranyl-2-methylbenzene-1,4-diol => 6-Geranylgeranyl-2,3-dimethylbenzene-1,4-diol. S-Adenosyl-L-methionine + 6-Geranylgeranyl-2-methylbenzene-1,4-diol <=> S-Adenosyl-L-homocysteine + 6-Geranylgeranyl-2,3-dimethylbenzene-1,4-diol (R10710, EC 2.1.1.295). Catalysed by MPBQ/MSBQ methyltransferase: 103424079, 103419087, 103413350, 103425704.
9) 6-Geranylgeranyl-2,3-dimethylbenzene-1,4-diol => gamma-Tocotrienol. gamma-Tocotrienol <=> 6-Geranylgeranyl-2,3-dimethylbenzene-1,4-diol (R10624, EC 5.5.1.24). Catalysed by tocopherol cyclase: 103456033, 103428784.
10) gamma-Tocotrienol => alpha-Tocotrienol. S-Adenosyl-L-methionine + gamma-Tocotrienol <=> S-Adenosyl-L-homocysteine + alpha-Tocotrienol (R10491, EC 2.1.1.95). Catalysed by tocopherol O-methyltransferase: 103449390, 103414721.
11) From the product of step 7: 6-Geranylgeranyl-2-methylbenzene-1,4-diol => delta-Tocotrienol. delta-Tocotrienol <=> 6-Geranylgeranyl-2-methylbenzene-1,4-diol (R10623, EC 5.5.1.24). Catalysed by tocopherol cyclase: 103456033, 103428784.
12) delta-Tocotrienol => beta-Tocotrienol. S-Adenosyl-L-methionine + delta-Tocotrienol <=> S-Adenosyl-L-homocysteine + beta-Tocotrienol (R10492, EC 2.1.1.95). Catalysed by tocopherol O-methyltransferase: 103449390, 103414721.

## Reaction sequence 2 (genes listed for only part of it)
1) Chorismate <=> Isochorismate (R01717, EC 5.4.4.2). Catalysed by menaquinone-specific isochorismate synthase: 103437799; isochorismate synthase / 2-succinyl-5-enolpyruvyl-6-hydroxy-3-cyclohexene-1-carboxylate synthase / 2-succinyl-6-hydroxy-2,4-cyclohexadiene-1-carboxylate synthase / o-succinylbenzoate synthase: 103425450.
2) Isochorismate => 2-Succinyl-5-enolpyruvyl-6-hydroxy-3-cyclohexene-1-carboxylate. Isochorismate + 2-Oxoglutarate <=> 2-Succinyl-5-enolpyruvyl-6-hydroxy-3-cyclohexene-1-carboxylate + CO2 (R08165, EC 2.2.1.9). Catalysed by isochorismate synthase / 2-succinyl-5-enolpyruvyl-6-hydroxy-3-cyclohexene-1-carboxylate synthase / 2-succinyl-6-hydroxy-2,4-cyclohexadiene-1-carboxylate synthase / o-succinylbenzoate synthase: 103425450.
3) 2-Succinyl-5-enolpyruvyl-6-hydroxy-3-cyclohexene-1-carboxylate => (1R,6R)-6-Hydroxy-2-succinylcyclohexa-2,4-diene-1-carboxylate. 2-Succinyl-5-enolpyruvyl-6-hydroxy-3-cyclohexene-1-carboxylate <=> (1R,6R)-6-Hydroxy-2-succinylcyclohexa-2,4-diene-1-carboxylate + Pyruvate (R08166, EC 4.2.99.20). Catalysed by isochorismate synthase / 2-succinyl-5-enolpyruvyl-6-hydroxy-3-cyclohexene-1-carboxylate synthase / 2-succinyl-6-hydroxy-2,4-cyclohexadiene-1-carboxylate synthase / o-succinylbenzoate synthase: 103425450.
4) (1R,6R)-6-Hydroxy-2-succinylcyclohexa-2,4-diene-1-carboxylate => 2-Succinylbenzoate. 2-Succinylbenzoate + H2O <=> (1R,6R)-6-Hydroxy-2-succinylcyclohexa-2,4-diene-1-carboxylate (R04031, EC 4.2.1.113). Catalysed by isochorismate synthase / 2-succinyl-5-enolpyruvyl-6-hydroxy-3-cyclohexene-1-carboxylate synthase / 2-succinyl-6-hydroxy-2,4-cyclohexadiene-1-carboxylate synthase / o-succinylbenzoate synthase: 103425450.
5) 2-Succinylbenzoate => 2-Succinylbenzoyl-CoA. ATP + 2-Succinylbenzoate + CoA <=> AMP + Diphosphate + 2-Succinylbenzoyl-CoA (R04030, EC 6.2.1.26). Catalysed by o-succinylbenzoate---CoA ligase: 103446111.
6) 2-Succinylbenzoyl-CoA <=> 1,4-Dihydroxy-2-naphthoyl-CoA. 2-Succinylbenzoyl-CoA <=> 1,4-Dihydroxy-2-naphthoyl-CoA + H2O (R07263, EC 4.1.3.36). Catalysed by naphthoate synthase: 103451983, 103403026.
7) 1,4-Dihydroxy-2-naphthoyl-CoA => 1,4-Dihydroxy-2-naphthoate. 1,4-Dihydroxy-2-naphthoyl-CoA + H2O <=> 1,4-Dihydroxy-2-naphthoate + CoA (R07262, EC 3.1.2.28). Catalysed by 1,4-dihydroxy-2-naphthoyl-CoA hydrolase: 103421281, 103452602, 103452600.
8) 1,4-Dihydroxy-2-naphthoate => 2-Carboxy-1,4-naphthoquinone. Reaction R12254. No gene is listed for this step.
9) 2-Carboxy-1,4-naphthoquinone + Phytyl diphosphate => 2-Phytyl-1,4-naphthoquinone. Phytyl diphosphate + 2-Carboxy-1,4-naphthoquinone <=> 2-Phytyl-1,4-naphthoquinone + Diphosphate + CO2 (R12255, EC 2.5.1.130). Catalysed by 2-carboxy-1,4-naphthoquinone phytyltransferase: 103444873.
10) 2-Phytyl-1,4-naphthoquinone => Demethylphylloquinol. 2-Phytyl-1,4-naphthoquinone + NADPH + H+ <=> Demethylphylloquinol + NADP+ (R11061, EC 1.6.5.12). Catalysed by demethylphylloquinone reductase: 103433086.
11) Demethylphylloquinol => Phylloquinol. Demethylphylloquinol + S-Adenosyl-L-methionine <=> Phylloquinol + S-Adenosyl-L-homocysteine (R04994, EC 2.1.1.329). Catalysed by demethylphylloquinol methyltransferase: 103403043, 103452001.

## Reaction sequence 3
1) Homogentisate + all-trans-Nonaprenyl diphosphate => 2-Methyl-6-solanyl-1,4-benzoquinol. Homogentisate + all-trans-Nonaprenyl diphosphate <=> 2-Methyl-6-solanyl-1,4-benzoquinol + Diphosphate + CO2 (R08782, EC 2.5.1.117). Catalysed by homogentisate solanesyltransferase: 103413543, 103453758.
2) 2-Methyl-6-solanyl-1,4-benzoquinol => Plastoquinol-9. S-Adenosyl-L-methionine + 2-Methyl-6-solanyl-1,4-benzoquinol <=> S-Adenosyl-L-homocysteine + Plastoquinol-9 (R10709, EC 2.1.1.295). Catalysed by MPBQ/MSBQ methyltransferase: 103424079, 103419087, 103413350, 103425704.

## Reaction sequence 4 (genes listed for only part of it)
1) 4-Hydroxybenzoate + all-trans-Polyprenyl diphosphate => 4-Hydroxy-3-polyprenylbenzoate. all-trans-Polyprenyl diphosphate + 4-Hydroxybenzoate <=> 4-Hydroxy-3-polyprenylbenzoate + Diphosphate (R05000, EC 2.5.1.39). Catalysed by 4-hydroxybenzoate polyprenyltransferase: 103447741, 103413003, 114821595.
2) 4-Hydroxy-3-polyprenylbenzoate => 3,4-Dihydroxy-5-polyprenylbenzoate. 4-Hydroxy-3-polyprenylbenzoate + 2 Reduced [2Fe-2S] ferredoxin + Oxygen + 2 H+ <=> 3,4-Dihydroxy-5-polyprenylbenzoate + 2 Oxidized [2Fe-2S] ferredoxin + H2O (R08770, EC 1.14.15.45). Catalysed by 4-hydroxy-3-polyprenylbenzoate 5-hydroxylase / 2-methoxy-6-polyprenylphenol 4-hydroxylase: 103451859, 114821119.
3) 3,4-Dihydroxy-5-polyprenylbenzoate => 3-Methoxy-4-hydroxy-5-polyprenylbenzoate. 3,4-Dihydroxy-5-polyprenylbenzoate + S-Adenosyl-L-methionine <=> 3-Methoxy-4-hydroxy-5-polyprenylbenzoate + S-Adenosyl-L-homocysteine (R08771, EC 2.1.1.114). Catalysed by polyprenyldihydroxybenzoate methyltransferase / 3-demethylubiquinol 3-O-methyltransferase: 103443219, 103405199.
4) 3-Methoxy-4-hydroxy-5-polyprenylbenzoate => 2-Polyprenyl-6-methoxyphenol. Reaction R08772. No gene is listed for this step.
5) 2-Polyprenyl-6-methoxyphenol => 2-Methoxy-6-all-trans-polyprenyl-1,4-benzoquinol. 2-Polyprenyl-6-methoxyphenol + 2 Reduced [2Fe-2S] ferredoxin + Oxygen + 2 H+ <=> 2-Methoxy-6-all-trans-polyprenyl-1,4-benzoquinol + 2 Oxidized [2Fe-2S] ferredoxin + H2O (R13426, EC 1.14.15.46). Catalysed by 4-hydroxy-3-polyprenylbenzoate 5-hydroxylase / 2-methoxy-6-polyprenylphenol 4-hydroxylase: 103451859, 114821119.
6) 2-Methoxy-6-all-trans-polyprenyl-1,4-benzoquinol => 5-Methoxy-2-methyl-3-(all-trans-polyprenyl)benzene-1,4-diol. S-Adenosyl-L-methionine + 2-Methoxy-6-all-trans-polyprenyl-1,4-benzoquinol <=> S-Adenosyl-L-homocysteine + 5-Methoxy-2-methyl-3-(all-trans-polyprenyl)benzene-1,4-diol (R09737, EC 2.1.1.201). Catalysed by 2-methoxy-6-polyprenyl-1,4-benzoquinol methylase: 103407620, 114820526.
7) 5-Methoxy-2-methyl-3-(all-trans-polyprenyl)benzene-1,4-diol <=> 2-Polyprenyl-3-methyl-6-methoxy-1,4-benzoquinone. Reaction R13456. No gene is listed for this step.
8) 2-Polyprenyl-3-methyl-6-methoxy-1,4-benzoquinone => 2-Polyprenyl-3-methyl-5-hydroxy-6-methoxy-1,4-benzoquinone. Reaction R13408. No gene is listed for this step.
9) 2-Polyprenyl-3-methyl-5-hydroxy-6-methoxy-1,4-benzoquinone <=> Ubiquinone. 2-Polyprenyl-3-methyl-5-hydroxy-6-methoxy-1,4-benzoquinone + S-Adenosyl-L-methionine <=> Ubiquinone + S-Adenosyl-L-homocysteine (R08781, EC 2.1.1.64). Catalysed by polyprenyldihydroxybenzoate methyltransferase / 3-demethylubiquinol 3-O-methyltransferase: 103443219, 103405199.

## Further reactions
- Phylloquinone => Phylloquinol. Phylloquinone + NADH + H+ <=> Phylloquinol + NAD+ (R03816, EC 1.6.5.2). Catalysed by NAD(P)H dehydrogenase (quinone): 103448560, 103446600, 103449816, 103429868, 103434645, 103401224, 103426815, 114823895.
- Menaquinone => Menaquinol. Menaquinone + H+ + NADH <=> Menaquinol + NAD+ (R02964, EC 1.6.5.2). Catalysed by NAD(P)H dehydrogenase (quinone): 103448560, 103446600, 103449816, 103429868, 103434645, 103401224, 103426815, 114823895.
- L-Tyrosine => 3-(4-Hydroxyphenyl)pyruvate. L-Tyrosine + 2-Oxoglutarate <=> 3-(4-Hydroxyphenyl)pyruvate + L-Glutamate (R00734, EC 2.6.1.5). Catalysed by tyrosine aminotransferase: 103448720, 103405636, 114824039.
- 3-(4-Hydroxyphenyl)pyruvate => Homogentisate. 3-(4-Hydroxyphenyl)pyruvate + Oxygen <=> Homogentisate + CO2 (R02521, EC 1.13.11.27). Catalysed by 4-hydroxyphenylpyruvate dioxygenase: 103443168, 103417220.
- 4-Coumarate => p-Coumaroyl-CoA. ATP + 4-Coumarate + CoA <=> AMP + Diphosphate + p-Coumaroyl-CoA (R01616, EC 6.2.1.12). Catalysed by 4-coumarate--CoA ligase: 103444452, 103452424, 103447296, 114820472, 103420299, 103426517, 103427406, 103440010, 103455025, 103420303, 103425523.
- 2-Hexaprenyl-3-methyl-5-hydroxy-6-methoxy-1,4-benzoquinone => Ubiquinone. 2-Hexaprenyl-3-methyl-5-hydroxy-6-methoxy-1,4-benzoquinone + S-Adenosyl-L-methionine <=> Ubiquinone-6 + S-Adenosyl-L-homocysteine (R02175, EC 2.1.1.64). Catalysed by polyprenyldihydroxybenzoate methyltransferase / 3-demethylubiquinol 3-O-methyltransferase: 103443219, 103405199.
- trans-Cinnamate => 4-Coumarate. trans-Cinnamate + [Reduced NADPH---hemoprotein reductase] + Oxygen <=> 4-Coumarate + [Oxidized NADPH---hemoprotein reductase] + H2O (R02253, EC 1.14.14.91). Catalysed by trans-cinnamate 4-monooxygenase: 103418731, 103427139, 103447265, 103418775.
- S-Adenosyl-L-methionine + 3-Demethylubiquinone-9 <=> S-Adenosyl-L-homocysteine + Ubiquinone-9 (R07235, EC 2.1.1.64). Catalysed by polyprenyldihydroxybenzoate methyltransferase / 3-demethylubiquinol 3-O-methyltransferase: 103443219, 103405199.
- 2-Polyprenyl-6-methoxyphenol + Oxygen <=> 2-Polyprenyl-6-methoxy-1,4-benzoquinone + H2O (R08773, EC 1.14.13.-). Catalysed by 4-hydroxy-3-polyprenylbenzoate 5-hydroxylase / 2-methoxy-6-polyprenylphenol 4-hydroxylase: 103451859, 114821119.
- 2-Polyprenyl-6-methoxy-1,4-benzoquinone + S-Adenosyl-L-methionine <=> 2-Polyprenyl-3-methyl-6-methoxy-1,4-benzoquinone + S-Adenosyl-L-homocysteine (R08774). Catalysed by 2-methoxy-6-polyprenyl-1,4-benzoquinol methylase: 103407620, 114820526.

## Compounds on the reference map, across all species
L-Tyrosine; 4-Hydroxybenzoate; p-Coumaroyl-CoA; Chorismate; Geranyl diphosphate; Geranylgeranyl diphosphate; Ubiquinol; trans-Cinnamate; Homogentisate; 4-Coumarate; Menaquinone; Isochorismate; 3-(4-Hydroxyphenyl)pyruvate; Phylloquinone; alpha-Tocopherol; gamma-Tocopherol; 2-Succinylbenzoate; 4-Hydroxybenzoyl-CoA; 2-Succinylbenzoyl-CoA; Phylloquinol; 1,4-Dihydroxy-2-naphthoate; (R)-3-(4-Hydroxyphenyl)lactate; 4-(beta-D-Glucosyloxy)benzoate; all-trans-Nonaprenyl diphosphate; Phytyl diphosphate; 2-Polyprenylphenol; (1R,6R)-6-Hydroxy-2-succinylcyclohexa-2,4-diene-1-carboxylate; Menaquinol; all-trans-Polyprenyl diphosphate; 4-Hydroxy-3-polyprenylbenzoate; Vitamin K1 epoxide; Spirodilactone; Geranylhydroquinone; 2-Phytyl-1,4-naphthoquinone; delta-Tocopherol; beta-Tocopherol; alpha-Tocotrienol; beta-Tocotrienol; gamma-Tocotrienol; delta-Tocotrienol; 1,4-Dihydroxy-2-naphthoyl-CoA; 2-Methyl-6-phytylquinol; 2,3-Dimethyl-5-phytylquinol; 2-Succinyl-5-enolpyruvyl-6-hydroxy-3-cyclohexene-1-carboxylate; Plastoquinol-9; Futalosine; Dehypoxanthine futalosine; Cyclic dehypoxanthine futalosine; 1,4-Dihydroxy-6-naphthoate; Shikonin; 2-Polyprenyl-6-hydroxyphenol; 2-Polyprenyl-6-methoxyphenol; 3,4-Dihydroxy-5-polyprenylbenzoate; 3-Methoxy-4-hydroxy-5-polyprenylbenzoate; 2-Methyl-6-solanyl-1,4-benzoquinol; Geranyl-hydroxybenzoate; 3''-Hydroxy-geranylhydroquinone; Deoxyshikonin; Dihydroechinofuran; Dihydroshikonofuran; Demethylmenaquinol; 2-Methoxy-6-all-trans-polyprenyl-1,4-benzoquinol; 5-Methoxy-2-methyl-3-(all-trans-polyprenyl)benzene-1,4-diol; 2,3-Epoxymenaquinone; 6-Geranylgeranyl-2-methylbenzene-1,4-diol; 6-Geranylgeranyl-2,3-dimethylbenzene-1,4-diol; 3-[(1-Carboxyvinyl)oxy]benzoate; 6-Amino-6-deoxyfutalosine; Demethylphylloquinol; 3-Demethylubiquinol; 2-Carboxy-1,4-naphthoquinone

This pathway is Ubiquinone and other terpenoid-quinone biosynthesis - Malus domestica (apple).
KEGG pathway mdm00130
Class: Metabolism > Metabolism of cofactors and vitamins

Ubiquinone (UQ), also called coenzyme Q, and plastoquinone (PQ) are electron carriers in oxidative phosphorylation and photosynthesis, respectively. The quinoid nucleus of ubiquinone is derived from the shikimate pathway; 4-hydroxybenzoate is directly formed from chorismate in bacteria, while it can be formed from either chorismate or tyrosine in yeast. The following biosynthesis of terpenoid moiety involves reactions of prenylation, decarboxylation, and three hydroxylations alternating with three methylations. The order of these reactions are somewhat different between bacteria and yeast. Phylloquinone (vitamin K1), menaquinone (vitamin K2), and tocopherol (vitamin E) are fat-soluble vitamins. Phylloquinone is a compound present in all photosynthetic plants serving as a cofactor for photosystem I-mediated electron transport. Menaquinone is an obligatory component of the electron-transfer pathway in bacteria.

## Modules complete in this genome
- Tocopherol/tocotorienol biosynthesis, homogentisate + phytyl/geranylgeranyl-PP => tocopherol/tocotorienol (M00112)
- Phylloquinone biosynthesis, chorismate (+ phytyl-PP) => phylloquinol (M00932)
- Plastoquinone biosynthesis, homogentisate + solanesyl-PP => plastoquinol (M00933)

## Related pathways
- Oxidative phosphorylation; Phenylalanine, tyrosine and tryptophan biosynthesis; Terpenoid backbone biosynthesis; Phenylpropanoid biosynthesis
